# Nonribosomal peptide structures - Ruegeria sp. THAF33
KEGG pathway rut01054
Organism: Ruegeria sp. THAF33 (Prokaryotes > Bacteria > Alphaproteobacteria > Ruegeria)
Genes are placed on KEGG's reference pathway by orthology. The organism may not use every step.
Class: Metabolism > Metabolism of terpenoids and polyketides

Genes
* FIU92_00385: Aspartate racemase [K01779; EC 5.1.1.13]
* racX (FIU92_02490): putative amino-acid racemase [K01779; EC 5.1.1.13]
